Phenazine biosynthesis - Methylobacterium nodulans
KEGG pathway mno00405
Organism: Methylobacterium nodulans (Prokaryotes > Bacteria > Alphaproteobacteria > Methylobacterium)
Projected from a reference pathway through KEGG orthologs, so not all of it need apply to this organism.
Class: Metabolism > Biosynthesis of other secondary metabolites

Reactions:
(5S,6S)-6-Amino-5-hydroxycyclohexa-1,3-diene-1-carboxylate <=> (1R,6S)-6-Amino-5-oxocyclohex-2-ene-1-carboxylate (R09707, EC 5.3.3.17). Catalysed by trans-2,3-dihydro-3-hydroxyanthranilate isomerase: Mnod_0956.
5-Methylphenazine-1-carboxylate => Pyocyanine. 5-Methylphenazine-1-carboxylate + NADH + Oxygen <=> Pyocyanine + NAD+ + CO2 + H2O (R11346, EC 1.14.13.218). Catalysed by 5-methylphenazine-1-carboxylate 1-monooxygenase: Mnod_1206.
Chorismate => Anthranilate. Chorismate + L-Glutamine <=> Anthranilate + Pyruvate + L-Glutamate (R00986, EC 4.1.3.27). Catalysed by anthranilate synthase component I: Mnod_5573; anthranilate synthase component II: Mnod_5574.
Phenazine-1-carboxylate => 1-Hydroxyphenazine. Phenazine-1-carboxylate + NADH + Oxygen + H+ <=> 1-Hydroxyphenazine + NAD+ + CO2 + H2O (R11578, EC 1.14.13.218). Catalysed by 5-methylphenazine-1-carboxylate 1-monooxygenase: Mnod_1206.

Compounds on the reference map, across all species:
Anthranilate; Chorismate; Pyocyanine; Octanoyl-CoA; Anthraniloyl-CoA; 2-Heptyl-3-hydroxy-quinolone; Phenazine-1,6-dicarboxylic acid; 2-Amino-2-deoxyisochorismate; (5S,6S)-6-Amino-5-hydroxycyclohexa-1,3-diene-1-carboxylate; (1R,6S)-6-Amino-5-oxocyclohex-2-ene-1-carboxylate; 2-Heptyl-4(1H)-quinolone; 5,10-Dihydrophenazine-1-carboxylate; 9-(Dimethylallyl)-5,10-dihydrophenazine-1-carboxylate; 5-Methylphenazine-1-carboxylate; (1R,6R)-1,4,5,5a,6,9-Hexahydrophenazine-1,6-dicarboxylate; (1R,10aS)-1,4,10,10a-Tetrahydrophenazine-1,6-dicarboxylate; (5aS)-5,5a-Dihydrophenazine-1,6-dicarboxylate; (1R,10aS)-1,4,10,10a-Tetrahydrophenazine-1-carboxylate; (10aS)-10,10a-Dihydrophenazine-1-carboxylate; (1R)-1,4,5,10-Tetrahydrophenazine-1-carboxylate; Phenazine-1-carboxylate; (2-Aminobenzoyl)acetyl-CoA; (2-Aminobenzoyl)acetate; (1R,5aS,6R)-4a-Hydroxy-1,4,4a,5,5a,6,9,10a-octahydrophenazine-1,6-dicarboxylate; 5,10-Dihydrophenazine-1,6-dicarboxylate; 5,10-Dihydrophenazine; Phenazine; 1-Hydroxyphenazine; S-Anthraniloyl-L-cysteinyl-protein; S-Octanoyl-L-cysteinyl-protein; 1-(2-Aminophenyl)decane-1,3-dione

Related pathways:
Phenylalanine, tyrosine and tryptophan biosynthesis
